Protein homeostasis > protein quality control > ER Quality Control (ERQC) machinery > BiP chaperone system > co-chaperone (ERdj3a)
Glycine max, MapMan bin assignment (PLAZA 5.0)

Identifier: 19.1.1.2.2
Parent bin: Protein homeostasis > protein quality control > ER Quality Control (ERQC) machinery > BiP chaperone system

Genes assigned to this bin (3):
- LOC100785691 (dnaJ protein ERDJ3A)
- LOC100796871 (dnaJ protein ERDJ3A)
- LOC102660187 (dnaJ protein ERDJ3A)
